# Glutathione metabolism - Volvox carteri f. nagariensis
KEGG pathway vcn00480
Organism: Volvox carteri f. nagariensis (Eukaryotes > Plants > Green algae > Chlorophyceae)
The steps and any description are KEGG's general ones. This genome's genes are matched to them by orthology.
Class: Metabolism > Metabolism of other amino acids

[Glutathione biosynthesis, glutamate => glutathione (module M00118, complete in this genome)]
1. L-Glutamate => gamma-L-Glutamyl-L-cysteine. ATP + L-Glutamate + L-Cysteine <=> ADP + Orthophosphate + gamma-L-Glutamyl-L-cysteine (R00894, EC 6.3.2.2). Catalysed by glutamate---cysteine ligase: VOLCADRAFT_104352.
2. gamma-L-Glutamyl-L-cysteine => Glutathione. ATP + gamma-L-Glutamyl-L-cysteine + Glycine <=> ADP + Orthophosphate + Glutathione (R00497, EC 6.3.2.3). Catalysed by glutathione synthase: VOLCADRAFT_76898.

[Further reactions]
gamma-L-Glutamyl-L-cysteine => L-Cysteine + 5-Oxoproline. gamma-L-Glutamyl-L-cysteine <=> 5-Oxoproline + L-Cysteine (R02743, EC 4.3.2.9). Catalysed by gamma-glutamylcyclotransferase, plant: VOLCADRAFT_46802.
5-Oxoproline => L-Glutamate. ATP + 5-Oxoproline + 2 H2O <=> ADP + Orthophosphate + L-Glutamate (R00251, EC 3.5.2.9). Catalysed by 5-oxoprolinase (ATP-hydrolysing): VOLCADRAFT_61291.
NADPH + Glutathione disulfide => NADP+ + Glutathione. 2 Glutathione + NADP+ <=> Glutathione disulfide + NADPH + H+ (R00115, EC 1.8.1.7). Catalysed by glutathione reductase (NADPH): VOLCADRAFT_106582, VOLCADRAFT_78818.
Glutathione => Glutathione disulfide. Hydrogen peroxide + 2 Glutathione <=> Glutathione disulfide + 2 H2O (R00274, EC 1.11.1.9). Catalysed by glutathione peroxidase: gpx4 (VOLCADRAFT_55801).
Glutathione => Cys-Gly + L-Glutamate. Glutathione + H2O <=> Cys-Gly + L-Glutamate (R00494, EC 3.4.19.13). Catalysed by gamma-glutamyltranspeptidase / glutathione hydrolase / leukotriene-C4 hydrolase: VOLCADRAFT_30482.
Cys-Gly => Glycine + L-Cysteine. Cys-Gly + H2O <=> L-Cysteine + Glycine (R00899, EC 3.4.11.1, 3.4.11.2, 3.4.13.-). Catalysed by leucyl aminopeptidase: VOLCADRAFT_106122; aminopeptidase N: VOLCADRAFT_81369; Cys-Gly metallodipeptidase DUG1: VOLCADRAFT_57861.
Glutathione + L-Amino acid => (5-L-Glutamyl)-L-amino acid + Cys-Gly. Glutathione + L-Amino acid <=> Cys-Gly + (5-L-Glutamyl)-L-amino acid (R01262, EC 2.3.2.2). Catalysed by gamma-glutamyltranspeptidase / glutathione hydrolase / leukotriene-C4 hydrolase: VOLCADRAFT_30482.
(5-L-Glutamyl)-L-amino acid <=> 5-Oxoproline + L-Amino acid (R03749, EC 4.3.2.9). Catalysed by gamma-glutamylcyclotransferase, plant: VOLCADRAFT_46802.
Glutathione => Glutathione disulfide. Insulin + 2 Glutathione <=> Reduced insulin + Glutathione disulfide (R02824, EC 1.8.4.2). Catalysed by protein-disulfide reductase (glutathione): VOLCADRAFT_115761.
RX + Glutathione => R-S-Glutathione. RX + Glutathione <=> Halide + R-S-Glutathione (R03522, EC 2.5.1.18). Catalysed by glutathione S-transferase: VOLCADRAFT_56687, VOLCADRAFT_89757, VOLCADRAFT_95137; prostaglandin-H2 D-isomerase / glutathione transferase: VOLCADRAFT_102603, VOLCADRAFT_109826, VOLCADRAFT_85784, VOLCADRAFT_85785; glutathione S-transferase P: VOLCADRAFT_107623, VOLCADRAFT_92063, VOLCADRAFT_94521.
R-S-Glutathione => R-S-Cysteinylglycine + L-Glutamate. R-S-Glutathione + H2O <=> R-S-Cysteinylglycine + L-Glutamate (R03916, EC 2.3.2.2). Catalysed by gamma-glutamyltranspeptidase / glutathione hydrolase / leukotriene-C4 hydrolase: VOLCADRAFT_30482.
R-S-Cysteinylglycine => S-Substituted L-cysteine + Glycine. R-S-Cysteinylglycine + H2O <=> S-Substituted L-cysteine + Glycine (R04951, EC 3.4.11.1, 3.4.11.2, 3.4.13.-). Catalysed by leucyl aminopeptidase: VOLCADRAFT_106122; aminopeptidase N: VOLCADRAFT_81369; Cys-Gly metallodipeptidase DUG1: VOLCADRAFT_57861.
Glutathione => Glutathione disulfide. Protein dithiol + Glutathione disulfide <=> Protein disulfide + 2 Glutathione (R03915, EC 1.8.4.2). Catalysed by protein-disulfide reductase (glutathione): VOLCADRAFT_115761.
Tryparedoxin => Tryparedoxin disulfide. 2'-Deoxyribonucleoside diphosphate + Tryparedoxin disulfide + H2O <=> Ribonucleoside diphosphate + Tryparedoxin (R08363, EC 1.17.4.1). Catalysed by ribonucleoside-diphosphate reductase subunit M1: VOLCADRAFT_82353; ribonucleoside-diphosphate reductase subunit M2: VOLCADRAFT_101784, VOLCADRAFT_109884.
Trypanothione => Trypanothione disulfide. 2'-Deoxyribonucleoside diphosphate + Trypanothione disulfide + H2O <=> Ribonucleoside diphosphate + Trypanothione (R08364, EC 1.17.4.1). Catalysed by ribonucleoside-diphosphate reductase subunit M1: VOLCADRAFT_82353; ribonucleoside-diphosphate reductase subunit M2: VOLCADRAFT_101784, VOLCADRAFT_109884.
NADP+ => NADPH. Isocitrate + NADP+ <=> 2-Oxoglutarate + CO2 + NADPH + H+ (R00267, EC 1.1.1.42). Catalysed by isocitrate dehydrogenase: idh3 (VOLCADRAFT_77629).
NADP+ => NADPH. 6-Phospho-D-gluconate + NADP+ <=> D-Ribulose 5-phosphate + CO2 + NADPH + H+ (R01528, EC 1.1.1.44). Catalysed by 6-phosphogluconate dehydrogenase: VOLCADRAFT_109207.
NADP+ => NADPH. beta-D-Glucose 6-phosphate + NADP+ <=> D-Glucono-1,5-lactone 6-phosphate + NADPH + H+ (R02736, EC 1.1.1.363, 1.1.1.49). Catalysed by glucose-6-phosphate 1-dehydrogenase: VOLCADRAFT_103053, VOLCADRAFT_82038.
Ascorbate => Dehydroascorbate. Ascorbate + Hydrogen peroxide <=> Dehydroascorbate + 2 H2O (R00644, EC 1.11.1.11). Catalysed by L-ascorbate peroxidase: apx2 (VOLCADRAFT_62034), apx1 (VOLCADRAFT_82395).
L-Ornithine => Putrescine. L-Ornithine <=> Putrescine + CO2 (R00670, EC 4.1.1.17). Catalysed by ornithine decarboxylase: VOLCADRAFT_63034, VOLCADRAFT_84542.
Putrescine => Spermidine. S-Adenosylmethioninamine + Putrescine <=> 5'-Methylthioadenosine + Spermidine (R01920, EC 2.5.1.16). Catalysed by spermidine synthase: VOLCADRAFT_55771.
Cadaverine => Aminopropylcadaverine. S-Adenosylmethioninamine + Cadaverine <=> 5'-Methylthioadenosine + Aminopropylcadaverine (R08359, EC 2.5.1.16). Catalysed by spermidine synthase: VOLCADRAFT_55771.

[Compounds on the reference map, across all species]
NADPH; NADP+; Acetyl-CoA; L-Glutamate; Glycine; Glutathione; Ascorbate; L-Ornithine; L-Cysteine; Glutathione disulfide; Putrescine; L-Amino acid; Spermidine; gamma-L-Glutamyl-L-cysteine; Spermine; RX; Cys-Gly; Cadaverine; 5-Oxoproline; Trypanothione; R-S-Glutathione; Trypanothione disulfide; Bis-gamma-glutamylcystine; (5-L-Glutamyl)-L-amino acid; Dehydroascorbate; S-Substituted L-cysteine; S-Substituted N-acetyl-L-cysteine; R-S-Cysteinylglycine; Glutathionylspermidine; Glutathionylspermine; Bis(glutathionyl)spermine; Bis(glutathionyl)spermine disulfide; Aminopropylcadaverine; Glutathionylaminopropylcadaverine; Homotrypanothione; Homotrypanothione disulfide; Tryparedoxin; Tryparedoxin disulfide

[Modules complete in this genome]
Glutathione biosynthesis, glutamate => glutathione (M00118)

[Related pathways]
Arginine biosynthesis; Alanine, aspartate and glutamate metabolism; Cysteine and methionine metabolism; Taurine and hypotaurine metabolism; Cyanoamino acid metabolism
